# Protein modification > phosphorylation > CMGC protein kinase superfamily > CDK protein kinase families > protein kinase (CDKF/CDK20)

Organism: Quercus lobata
Source: MapMan bin assignment (PLAZA 5.0)

Genes assigned to this bin (1):
- CAK1AT (CDK-activating kinase 1AT)

Identifier: 18.4.3.1.6
Parent bin: Protein modification > phosphorylation > CMGC protein kinase superfamily > CDK protein kinase families
